Tricarboxylic acid cycle in Clostridium botulinum A str. Hall

Class: Carbohydrate metabolism. Proteins placed by automatic annotation (unreviewed entries).

Other members. Genes: CBO0418 (A5HYW2)
